Organism: Escherichia coli Nissle 1917
Source: ECOL316435-WGSCyc 22.0 (computationally predicted pathway/genome database)

Steps:
1. chorismate => isochorismate (EC 5.4.4.2)
   enzyme: Menaquinone-specific isochorismate synthase, encoded by GNBM-265
   enzyme: isochorismate synthase, encoded by GNBM-1680
2. H+ + isochorismate + 2-oxoglutarate => 2-succinyl-5-enolpyruvyl-6-hydroxy-3-cyclohexene-1-carboxylate + CO2 (EC 2.2.1.9)
   enzyme: 2-succinyl-5-enolpyruvyl-6-hydroxy-3- cyclohexene-1-carboxylic-acid synthase, encoded by GNBM-264
3. 2-succinyl-5-enolpyruvyl-6-hydroxy-3-cyclohexene-1-carboxylate => (1R,6R)-6-hydroxy-2-succinylcyclohexa-2,4-diene-1-carboxylate + pyruvate (EC 4.2.99.20)
   enzyme: 2-succinyl-6-hydroxy-2, 4-cyclohexadiene-1-carboxylate synthase, encoded by GNBM-263
4. (1R,6R)-6-hydroxy-2-succinylcyclohexa-2,4-diene-1-carboxylate => 2-succinylbenzoate + H2O (EC 4.2.1.113)
   enzyme: O-succinylbenzoate synthase, encoded by GNBM-261
5. 2-succinylbenzoate + coenzyme A + ATP => 4-(2'-carboxyphenyl)-4-oxobutyryl-CoA + AMP + diphosphate (EC 6.2.1.26)
   enzyme: O-succinylbenzoic acid--CoA ligase, encoded by GNBM-260
6. H+ + 4-(2'-carboxyphenyl)-4-oxobutyryl-CoA => 1,4-dihydroxy-2-naphthoyl-CoA + H2O (EC 4.1.3.36)
   enzyme: Naphthoate synthase, encoded by GNBM-262
7. 1,4-dihydroxy-2-naphthoyl-CoA + H2O => H+ + 1,4-dihydroxy-2-naphthoate + coenzyme A (EC 3.1.2.28)
   no enzyme is linked to this step in the database
8. (2E,6E)-farnesyl diphosphate + 5 isopentenyl diphosphate => all-trans-octaprenyl diphosphate + 5 diphosphate (EC 2.5.1.90)
   enzyme: Octaprenyl diphosphate synthase, encoded by GNBM-1393
9. all-trans-octaprenyl diphosphate + 1,4-dihydroxy-2-naphthoate + H+ => demethylmenaquinol-8 + diphosphate + CO2 (EC 2.5.1.74)
   enzyme: 1,4-dihydroxy-2-naphthoate octaprenyltransferase, encoded by GNBM-4126

Genes (9): GNBM-265, GNBM-1680, GNBM-264, GNBM-263, GNBM-261, GNBM-260, GNBM-262, GNBM-1393, GNBM-4126

Pathway name: superpathway of demethylmenaquinol-8 biosynthesis

Identifier: PWY-5861
Synonyms: superpathway of demethylmenaquinone-8 biosynthesis
Pathway class: Demethylmenaquinol-8 Biosynthesis
Sub-pathways: demethylmenaquinol-8 biosynthesis I; 1,4-dihydroxy-2-naphthoate biosynthesis I; octaprenyl diphosphate biosynthesis
Linked pathways: demethylmenaquinol-8 -> menaquinol-8 biosynthesis; 2-demethylmenaquinone-8 -> menaquinol-8 biosynthesis; (2E,6E)-farnesyl diphosphate -> trans, trans-farnesyl diphosphate biosynthesis; chorismate -> chorismate biosynthesis I
Evidence: computational
